Phenylacetate degradation in Streptomyces nitrosporeus

Class: Aromatic compound metabolism. Proteins placed by automatic annotation (unreviewed entries).

Member: phenylacetate--CoA ligase (EC 6.2.1.30). Genes: paaF (CP967_25910, A0A5J6FG69)
  2-phenylacetate + ATP + CoA = phenylacetyl-CoA + AMP + diphosphate [RHEA:20956]
